Hydrogen sulfide biosynthesis in Dolichospermum compactum NIES-806

Class: Sulfur metabolism. Proteins placed by automatic annotation (unreviewed entries).

Sub-pathway: sulfite from sulfate
Step 1 of 3: sulfate adenylyltransferase (EC 2.7.7.4). Genes: sat (NIES806_30330, A0A1Z4V5Q0)
  sulfate + ATP + H(+) = adenosine 5'-phosphosulfate + diphosphate [RHEA:18133]
Step 3 of 3: phosphoadenylyl-sulfate reductase (thioredoxin) (EC 1.8.4.8). Genes: cysH (NIES806_24030, A0A1Z4V3U6)
  [thioredoxin]-disulfide + sulfite + adenosine 3',5'-bisphosphate + 2 H(+) = [thioredoxin]-dithiol + 3'-phosphoadenylyl sulfate [RHEA:11724]
